# Monobactam biosynthesis - Streptomyces lydicus A02
KEGG pathway sld00261
Organism: Streptomyces lydicus A02 (Prokaryotes > Bacteria > Actinomycetota > Streptomyces)
Derived from the reference map by orthology, which does not show that the pathway is active here.
Class: Metabolism > Biosynthesis of other secondary metabolites

Reactions
- L-4-Hydroxyphenylglycine + L-Arginine + L-Serine => Nocardicin G. 5 ATP + 3 L-4-Hydroxyphenylglycine + L-Arginine + L-Serine + H2O <=> 5 AMP + 5 Diphosphate + Nocardicin G + L-4-Hydroxyphenylglycyl-L-arginine (R10880). Catalysed by MbtH protein: T261_7683.
- L-Aspartate => 4-Phospho-L-aspartate. ATP + L-Aspartate <=> ADP + 4-Phospho-L-aspartate (R00480, EC 2.7.2.4). Catalysed by aspartate kinase: T261_3842.
- Sulfate => Adenylyl sulfate. ATP + Sulfate <=> Diphosphate + Adenylyl sulfate (R00529, EC 2.7.7.4). Catalysed by sulfate adenylyltransferase subunit 1: T261_1973; sulfate adenylyltransferase subunit 2: T261_1972.
- Pyruvate + L-Aspartate 4-semialdehyde => (2S,4S)-4-Hydroxy-2,3,4,5-tetrahydrodipicolinate. L-Aspartate 4-semialdehyde + Pyruvate <=> (2S,4S)-4-Hydroxy-2,3,4,5-tetrahydrodipicolinate + H2O (R10147, EC 4.3.3.7). Catalysed by 4-hydroxy-tetrahydrodipicolinate synthase: T261_5892, T261_2345, T261_1761.
- (2S,4S)-4-Hydroxy-2,3,4,5-tetrahydrodipicolinate => 2,3,4,5-Tetrahydrodipicolinate. 2,3,4,5-Tetrahydrodipicolinate + NAD+ + H2O <=> (2S,4S)-4-Hydroxy-2,3,4,5-tetrahydrodipicolinate + NADH + H+ (R04198, EC 1.17.1.8). Catalysed by 4-hydroxy-tetrahydrodipicolinate reductase: T261_2350.
- (2S,4S)-4-Hydroxy-2,3,4,5-tetrahydrodipicolinate => 2,3,4,5-Tetrahydrodipicolinate. 2,3,4,5-Tetrahydrodipicolinate + NADP+ + H2O <=> (2S,4S)-4-Hydroxy-2,3,4,5-tetrahydrodipicolinate + NADPH + H+ (R04199, EC 1.17.1.8). Catalysed by 4-hydroxy-tetrahydrodipicolinate reductase: T261_2350.

Other genes on the map
- T261_3841: Aspartate-semialdehyde dehydrogenase [K00133; EC 1.2.1.11]
- T261_5426: Aspartate-semialdehyde dehydrogenase [K00133; EC 1.2.1.11]
